A KEGG organism pathway
Organism: Desulfolithobacter dissulfuricans (Prokaryotes > Bacteria > Thermodesulfobacteriota > Desulfolithobacter)
Projected from a reference pathway through KEGG orthologs, so not all of it need apply to this organism.

Reaction sequence 1:
(1) D-Glucose 1-phosphate => dTDP-glucose. dTTP + D-Glucose 1-phosphate <=> Diphosphate + dTDP-glucose (R02328, EC 2.7.7.24). Catalysed by glucose-1-phosphate thymidylyltransferase: rfbA (GF1_00970).
(2) dTDP-glucose => dTDP-4-oxo-6-deoxy-D-glucose. dTDP-glucose <=> dTDP-4-oxo-6-deoxy-D-glucose + H2O (R06513, EC 4.2.1.46). Catalysed by dTDP-glucose 4,6-dehydratase: rmlB (GF1_12170).
(3) dTDP-4-oxo-6-deoxy-D-glucose <=> dTDP-4-dehydro-beta-L-rhamnose (R06514, EC 5.1.3.13). Catalysed by dTDP-4-dehydrorhamnose 3,5-epimerase: rfbC-2 (GF1_12180).
(4) dTDP-4-dehydro-beta-L-rhamnose => dTDP-L-rhamnose. dTDP-L-rhamnose + NADP+ <=> dTDP-4-dehydro-beta-L-rhamnose + NADPH + H+ (R02777, EC 1.1.1.133). Catalysed by dTDP-4-dehydrorhamnose reductase: rmlD (GF1_00960).

The pathway described above: Polyketide sugar unit biosynthesis - Desulfolithobacter dissulfuricans
KEGG pathway ddu00523
Class: Metabolism > Metabolism of terpenoids and polyketides

Modules complete in this genome:
dTDP-L-Rha biosynthesis, Glc-1P => dTDP-L-Rha (M00793)
